MapMan bin: External stimuli response > symbiont > solute transport > lipid transporter (STR)
Species: Triticum turgidum
Database: MapMan bin assignment (PLAZA 5.0)
Identifier: 26.10.4.1
Parent bin: External stimuli response > symbiont > solute transport

Genes assigned to this bin (1):
- TRITD3Av1G169970
